Organism: Oryza glaberrima
Source: OglaberrimaCyc enzyme list, placed on PMN pathways by enzyme name (computationally predicted pathway/genome database)

Steps:
1. (S)-malate + NAD+ <=> oxaloacetate + NADH + H+ (EC 1.1.1.37)
   enzyme: malate dehydrogenase, encoded by ORGLA01G0053900, ORGLA04G0179800, ORGLA12G0170600, ORGLA03G0328400, ORGLA08G0191500, ORGLA08G0138300, ORGLA07G0181100, ORGLA07G0123300, ORGLA02G0232600, ORGLA05G0231000, ORGLA01G0298600, ORGLA01G0249000, ORGLA01G0241300, ORGLA01G0199700, ORGLA05G0051000
2. oxaloacetate + ATP <=> CO2 + phosphoenolpyruvate + ADP (EC 4.1.1.49)
   enzyme: phosphoenolpyruvate carboxykinase (ATP), encoded by ORGLA04G0201000, ORGLA10G0042300, ORGLA03G0106000, ORGLA02G0318400
3. (S)-malate + NAD+ => pyruvate + CO2 + NADH (EC 1.1.1.38)
   enzyme: malate dehydrogenase, NAD-requiring, encoded by ORGLA07G0123300
4. (S)-malate + NADP+ => pyruvate + CO2 + NADPH (EC 1.1.1.40)
   enzyme: malate dehydrogenase, encoded by ORGLA01G0053900, ORGLA04G0179800, ORGLA12G0170600, ORGLA03G0328400, ORGLA08G0191500, ORGLA08G0138300, ORGLA07G0181100, ORGLA07G0123300, ORGLA02G0232600, ORGLA05G0231000, ORGLA01G0298600, ORGLA01G0249000, ORGLA01G0241300, ORGLA01G0199700, ORGLA05G0051000
5. H2O + pyruvate + ATP <=> 2 H+ + phosphate + phosphoenolpyruvate + AMP (EC 2.7.9.2)
   no enzyme is linked to this step in the database
   follows step 3
6. phosphoenolpyruvate + H2O <=> 2-phospho-D-glycerate (EC 4.2.1.11)
   enzyme: enolase, encoded by ORGLA10G0028300, ORGLA09G0060100, ORGLA03G0113500, ORGLA03G0101800, ORGLA06G0023200
   follows step 2
7. 2-phospho-D-glycerate <=> 3-phospho-D-glycerate (EC 5.4.2.12)
   enzyme: 2,3-bisphosphoglycerate-independent phosphoglycerate mutase, encoded by ORGLA07G0231500, ORGLA12G0127300, ORGLA03G0154200, ORGLA02G0301800, ORGLA05G0180000, ORGLA01G0289700
8. 3-phospho-D-glycerate + ATP <=> 3-phospho-D-glyceroyl phosphate + ADP (EC 2.7.2.3)
   enzyme: phosphoglycerate kinase, encoded by ORGLA06G0252600, ORGLA10G0101200, ORGLA06G0203000, ORGLA02G0048600, ORGLA05G0186900, ORGLA01G0279500
9. H+ + 3-phospho-D-glyceroyl phosphate + NADH <=> D-glyceraldehyde 3-phosphate + phosphate + NAD+ (EC 1.2.1.12)
   enzyme: glyceraldehyde-3-phosphate dehydrogenase, encoded by ORGLA04G0137400, ORGLA04G0118700, ORGLA08G0010000, ORGLA03G0021100, ORGLA02G0198200, ORGLA06G0202000, ORGLA02G0050200
10. glycerone phosphate <=> D-glyceraldehyde 3-phosphate (EC 5.3.1.1)
   enzyme: triose-phosphate isomerase, encoded by ORGLA01G0026400, ORGLA09G0139000, ORGLA01G0306600
   follows step 11
11. glycerone phosphate + D-glyceraldehyde 3-phosphate <=> β-D-fructofuranose 1,6-bisphosphate (EC 4.1.2.13)
   enzyme: fructose-bisphosphate aldolase, encoded by ORGLA01G0010700, ORGLA11G0042300, ORGLA10G0026900, ORGLA08G0008200, ORGLA06G0170800, ORGLA01G0349400, ORGLA05G0137300
   follows step 9
12. β-D-fructofuranose 1,6-bisphosphate + H2O => β-D-fructofuranose 6-phosphate + phosphate (EC 3.1.3.11; location: periplasm (sensu Gram-negative Bacteria), cytosol)
   enzyme: fructose-1,6-bisphosphatase, encoded by ORGLA03G0114200, ORGLA06G0200400, ORGLA01G0322800, ORGLA05G0155400
13. β-D-fructofuranose 6-phosphate <=> α-D-glucose 6-phosphate (EC 5.3.1.9)
   enzyme: glucose-6-phosphate isomerase, encoded by ORGLA03G0329800, ORGLA08G0157900, ORGLA06G0092500

Genes (60): ORGLA01G0053900, ORGLA04G0179800, ORGLA12G0170600, ORGLA03G0328400, ORGLA08G0191500, ORGLA08G0138300, ORGLA07G0181100, ORGLA07G0123300, ORGLA02G0232600, ORGLA05G0231000, ORGLA01G0298600, ORGLA01G0249000, ORGLA01G0241300, ORGLA01G0199700, ORGLA05G0051000, ORGLA04G0201000, ORGLA10G0042300, ORGLA03G0106000, ORGLA02G0318400, ORGLA10G0028300, ORGLA09G0060100, ORGLA03G0113500, ORGLA03G0101800, ORGLA06G0023200, ORGLA07G0231500, ORGLA12G0127300, ORGLA03G0154200, ORGLA02G0301800, ORGLA05G0180000, ORGLA01G0289700, ORGLA06G0252600, ORGLA10G0101200, ORGLA06G0203000, ORGLA02G0048600, ORGLA05G0186900, ORGLA01G0279500, ORGLA04G0137400, ORGLA04G0118700, ORGLA08G0010000, ORGLA03G0021100, ORGLA02G0198200, ORGLA06G0202000, ORGLA02G0050200, ORGLA01G0026400, ORGLA09G0139000, ORGLA01G0306600, ORGLA01G0010700, ORGLA11G0042300, ORGLA10G0026900, ORGLA08G0008200, ORGLA06G0170800, ORGLA01G0349400, ORGLA05G0137300, ORGLA03G0114200, ORGLA06G0200400, ORGLA01G0322800, ORGLA05G0155400, ORGLA03G0329800, ORGLA08G0157900, ORGLA06G0092500

This is the pathway gluconeogenesis I

Identifier: GLUCONEO-PWY
Pathway class: Gluconeogenesis
Linked pathways: (S)-malate -> acetyl-CoA + H2O + glyoxylate => H+ + (S)-malate + coenzyme A
Evidence in the reference record: experimental

Summary (from the reference record of this pathway):
Gluconeogenesis is the generation of glucose from non-sugar carbon substrates like pyruvate, lactate, glycerol and a variety of amino acids. The conversion of amino acids into sugars occurs through the release of acetyl-CoA during their oxidation (e.g. fatty acid β-oxidation II (peroxisome)), which is then converted into oxaloacetate via the glyoxylate cycle. Pyruvate orthophosphate dikinase (PPDK), which catalyzes the conversion of pyruvate into phosphoenolpyruvate (PEP), is known for its role in C4 photosynthesis but has no established function in C3 plants. In Arabidopsis thaliana, one gene is thought to encode this enzyme. It has been proposed that it might provide a source of PEP to gluconeogenesis although this remains to be ascertained [PMID 16915520]. Although many of the steps in the gluconeogenesis pathways are shared with those of the glycolysis IV (plant cytosol), gluconeogenesis cannot be considered as a reversible occurrence of glycolysis because the three irreversible steps in glycolysis are bypassed in gluconeogenesis. Indeed, this mechanism ensures that both pathways do not function at the same time. One of these bypasses is the conversion step from fructose 1,6-bisphosphate to β-D-fructofuranose 6-phosphate: the glycolytic reaction is irreversibly catalyzed by phosphofructokinase, whereas, in gluconeogenesis, this is performed by a fructose-1.6-bisphosphatase. Further details concerning the regulation of gluconeogenesis/glycolysis can be found in. Note: The existence of this pathway in poplar has been computationally predicted. A preliminary review by a curator, based on various criteria, indicates that the pathway might be relevant in poplar. Nevertheless, the existence of this pathway in poplar has not been experimentally verified. For more information on the pathway please refer to the corresponding PlantCyc pathway linked to this page.
